# Folate biosynthesis - Alteromonas mediterranea U8
KEGG pathway amao00790
Organism: Alteromonas mediterranea U8 (Prokaryotes > Bacteria > other Gammaproteobacteria > Alteromonas)
Genes are placed on KEGG's reference pathway by orthology. The organism may not use every step.
Class: Metabolism > Metabolism of cofactors and vitamins

Tetrahydrofolate biosynthesis, GTP => THF (module M00126, complete in this genome)
Step 1: GTP => Formamidopyrimidine nucleoside triphosphate. GTP + H2O <=> Formamidopyrimidine nucleoside triphosphate (R00428, EC 3.5.4.16). Catalysed by GTP cyclohydrolase IA: folE (I634_17735).
Step 2: Formamidopyrimidine nucleoside triphosphate => 2,5-Diaminopyrimidine nucleoside triphosphate. Formamidopyrimidine nucleoside triphosphate + H2O <=> 2,5-Diaminopyrimidine nucleoside triphosphate + Formate (R05046, EC 3.5.4.16). Catalysed by GTP cyclohydrolase IA: folE.
Step 3: 2,5-Diaminopyrimidine nucleoside triphosphate <=> 2,5-Diamino-6-(5'-triphosphoryl-3',4'-trihydroxy-2'-oxopentyl)-amino-4-oxopyrimidine (R05048, EC 3.5.4.16). Catalysed by GTP cyclohydrolase IA: folE.
Step 4: 2,5-Diamino-6-(5'-triphosphoryl-3',4'-trihydroxy-2'-oxopentyl)-amino-4-oxopyrimidine => 7,8-Dihydroneopterin 3'-triphosphate. 7,8-Dihydroneopterin 3'-triphosphate + H2O <=> 2,5-Diamino-6-(5'-triphosphoryl-3',4'-trihydroxy-2'-oxopentyl)-amino-4-oxopyrimidine (R04639, EC 3.5.4.16). Catalysed by GTP cyclohydrolase IA: folE.
Step 5: 7,8-Dihydroneopterin 3'-triphosphate => Dihydroneopterin phosphate. 7,8-Dihydroneopterin 3'-triphosphate + H2O <=> Dihydroneopterin phosphate + Diphosphate (R04638, EC 3.6.1.67). Catalysed by dihydroneopterin triphosphate diphosphatase: I634_06590.
Step 6: Dihydroneopterin phosphate => 7,8-Dihydroneopterin. Reaction R04621. No gene is listed for this step.
Alternative to steps 5-6: 7,8-Dihydroneopterin 3'-triphosphate => 7,8-Dihydroneopterin. 7,8-Dihydroneopterin 3'-triphosphate + 3 H2O <=> 7,8-Dihydroneopterin + 3 Orthophosphate (R04620, EC 3.1.3.1). Catalysed by alkaline phosphatase: I634_12035, I634_12040, I634_13420; alkaline phosphatase D: I634_17140.
Step 7: 7,8-Dihydroneopterin => 6-(Hydroxymethyl)-7,8-dihydropterin. 7,8-Dihydroneopterin <=> Glycolaldehyde + 6-(Hydroxymethyl)-7,8-dihydropterin (R03504, EC 4.1.2.25). Catalysed by 7,8-dihydroneopterin aldolase/epimerase/oxygenase: I634_03750.
Step 8: 6-(Hydroxymethyl)-7,8-dihydropterin => 6-Hydroxymethyl-7,8-dihydropterin diphosphate. ATP + 6-(Hydroxymethyl)-7,8-dihydropterin <=> AMP + 6-Hydroxymethyl-7,8-dihydropterin diphosphate (R03503, EC 2.7.6.3). Catalysed by 2-amino-4-hydroxy-6-hydroxymethyldihydropteridine diphosphokinase: I634_03755, I634_17545.
Step 9: From the product of step 7: 6-(Hydroxymethyl)-7,8-dihydropterin => Dihydropteroate. 6-(Hydroxymethyl)-7,8-dihydropterin + 4-Aminobenzoate <=> Dihydropteroate + H2O (R03066, EC 2.5.1.15). Catalysed by dihydropteroate synthase: I634_09090.
Step 10: From the product of step 8: 6-Hydroxymethyl-7,8-dihydropterin diphosphate => Dihydropteroate. 6-Hydroxymethyl-7,8-dihydropterin diphosphate + 4-Aminobenzoate <=> Diphosphate + Dihydropteroate (R03067, EC 2.5.1.15). Catalysed by dihydropteroate synthase: I634_09090.
Step 11: Dihydropteroate => Dihydrofolate. ATP + Dihydropteroate + L-Glutamate <=> ADP + Orthophosphate + Dihydrofolate (R02237, EC 6.3.2.12, 6.3.2.17). Catalysed by dihydrofolate synthase / folylpolyglutamate synthase: I634_12140.
Step 12: Dihydrofolate <=> Tetrahydrofolate. Tetrahydrofolate + NAD+ <=> Dihydrofolate + NADH + H+ (R00936, EC 1.5.1.3). Catalysed by dihydrofolate reductase: I634_03180; dihydromonapterin reductase / dihydrofolate reductase: I634_17740. Alternatively: Tetrahydrofolate + NADP+ <=> Dihydrofolate + NADPH + H+ (R00939, EC 1.5.1.3). Catalysed by dihydrofolate reductase: I634_03180; dihydromonapterin reductase / dihydrofolate reductase: I634_17740.

Molybdenum cofactor biosynthesis, GTP => molybdenum cofactor (module M00880, complete in this genome)
Step 1: GTP => (8S)-3',8-Cyclo-7,8-dihydroguanosine 5'-triphosphate. GTP + S-Adenosyl-L-methionine + Reduced acceptor <=> (8S)-3',8-Cyclo-7,8-dihydroguanosine 5'-triphosphate + 5'-Deoxyadenosine + L-Methionine + Acceptor (R09394, EC 4.1.99.22). Catalysed by GTP 3',8-cyclase: moaA (I634_06885).
Step 2: (8S)-3',8-Cyclo-7,8-dihydroguanosine 5'-triphosphate => Precursor Z. (8S)-3',8-Cyclo-7,8-dihydroguanosine 5'-triphosphate + H2O <=> Precursor Z + Diphosphate (R11372, EC 4.6.1.17). Catalysed by cyclic pyranopterin monophosphate synthase: I634_11375.
Step 3: Precursor Z => Molybdopterin. Precursor Z + 2 Thiocarboxy-[sulfur-carrier protein] <=> Molybdopterin + 2 Sulfur-carrier protein (R09395, EC 2.8.1.12). Catalysed by molybdopterin synthase catalytic subunit: I634_11365.
Step 4: Molybdopterin => Adenylated molybdopterin. ATP + Molybdopterin <=> Diphosphate + Adenylated molybdopterin (R09726, EC 2.7.7.75). Catalysed by molybdopterin adenylyltransferase: I634_11380.
Step 5: Adenylated molybdopterin => Molybdoenzyme molybdenum cofactor. Adenylated molybdopterin + Molybdate <=> Molybdoenzyme molybdenum cofactor + AMP + H2O (R09735, EC 2.10.1.1). Catalysed by molybdopterin molybdotransferase: I634_10865.

PreQ1 biosynthesis, GTP => 7-Aminomethyl-7-deazaguanine (module M00988, partly present)
Step 1: GTP => Formamidopyrimidine nucleoside triphosphate. Reaction R00428 (folE), as in step 1 of module M00126.
Step 2: Formamidopyrimidine nucleoside triphosphate => 2,5-Diaminopyrimidine nucleoside triphosphate. Reaction R05046 (folE), as in step 2 of module M00126.
Step 3: 2,5-Diaminopyrimidine nucleoside triphosphate => 2,5-Diamino-6-(5'-triphosphoryl-3',4'-trihydroxy-2'-oxopentyl)-amino-4-oxopyrimidine. Reaction R05048 (folE), as in step 3 of module M00126.
Step 4: 2,5-Diamino-6-(5'-triphosphoryl-3',4'-trihydroxy-2'-oxopentyl)-amino-4-oxopyrimidine => 7,8-Dihydroneopterin 3'-triphosphate. Reaction R04639 (folE), as in step 4 of module M00126.
Step 5: 7,8-Dihydroneopterin 3'-triphosphate => 6-Carboxy-5,6,7,8-tetrahydropterin. Reaction R09959. No gene is listed for this step.
Step 6: 6-Carboxy-5,6,7,8-tetrahydropterin => 7-Carboxy-7-carbaguanine. 6-Carboxy-5,6,7,8-tetrahydropterin <=> 7-Carboxy-7-carbaguanine + Ammonia (R10002, EC 4.3.99.3). Catalysed by 7-carboxy-7-deazaguanine synthase: I634_06155.
Step 7: 7-Carboxy-7-carbaguanine => 7-Cyano-7-carbaguanine. 2 ATP + Ammonia + 7-Carboxy-7-carbaguanine <=> 2 AMP + 2 Diphosphate + 7-Cyano-7-carbaguanine (R09978, EC 6.3.4.20). Catalysed by 7-cyano-7-deazaguanine synthase: I634_06150.
Step 8: 7-Cyano-7-carbaguanine => 7-Aminomethyl-7-carbaguanine. 7-Aminomethyl-7-carbaguanine + 2 NADP+ <=> 7-Cyano-7-carbaguanine + 2 NADPH + 2 H+ (R07605, EC 1.7.1.13). Catalysed by 7-cyano-7-deazaguanine reductase: queF (I634_04915).

Further reactions
GTP => 2,5-Diamino-6-(5-phospho-D-ribosylamino)pyrimidin-4(3H)-one. GTP + 4 H2O <=> Formate + 2,5-Diamino-6-(5-phospho-D-ribosylamino)pyrimidin-4(3H)-one + 2 Orthophosphate (R00425, EC 3.5.4.25). Catalysed by GTP cyclohydrolase II: I634_00975; 3,4-dihydroxy 2-butanone 4-phosphate synthase / GTP cyclohydrolase II: I634_12810.
7,8-Dihydroneopterin 3'-triphosphate <=> 7,8-Dihydromonapterin 3'-triphosphate (R11082, EC 5.1.99.7). Catalysed by D-erythro-7,8-dihydroneopterin triphosphate epimerase: folX (I634_06955).
7,8-Dihydroneopterin => 7,8-Dihydroxanthopterin. 7,8-Dihydroneopterin + Oxygen <=> 7,8-Dihydroxanthopterin + Formate + Glycolaldehyde (R11037, EC 1.13.11.81). Catalysed by 7,8-dihydroneopterin aldolase/epimerase/oxygenase: I634_03750.
7,8-Dihydroneopterin <=> 7,8-Dihydromonapterin (R11073, EC 5.1.99.8). Catalysed by 7,8-dihydroneopterin aldolase/epimerase/oxygenase: I634_03750.
7,8-Dihydromonapterin => 5,6,7,8-Tetrahydromonapterin. 5,6,7,8-Tetrahydromonapterin + NADP+ <=> 7,8-Dihydromonapterin + NADPH + H+ (R11019, EC 1.5.1.50). Catalysed by dihydromonapterin reductase / dihydrofolate reductase: I634_17740.
Dihydrofolate <=> Folate. Dihydrofolate + NAD+ <=> Folate + NADH + H+ (R02235, EC 1.5.1.3). Catalysed by dihydrofolate reductase: I634_03180.
Folate => Tetrahydrofolate. Tetrahydrofolate + 2 NAD+ <=> Folate + 2 NADH + 2 H+ (R00937, EC 1.5.1.3). Catalysed by dihydrofolate reductase: I634_03180.
Tetrahydrofolate <=> THF-L-glutamate. ATP + Tetrahydrofolate + L-Glutamate <=> ADP + Orthophosphate + THF-L-glutamate (R00942, EC 6.3.2.17). Catalysed by dihydrofolate synthase / folylpolyglutamate synthase: I634_12140.
Folate => Tetrahydrofolate. Tetrahydrofolate + 2 NADP+ <=> Folate + 2 NADPH + 2 H+ (R00940, EC 1.5.1.3). Catalysed by dihydrofolate reductase: I634_03180.
Dihydrofolate <=> Folate. Dihydrofolate + NADP+ <=> Folate + NADPH + H+ (R02236, EC 1.5.1.3). Catalysed by dihydrofolate reductase: I634_03180.
Tetrahydrobiopterin => 4a-Hydroxytetrahydrobiopterin. L-Phenylalanine + Tetrahydrobiopterin + Oxygen <=> L-Tyrosine + 4a-Hydroxytetrahydrobiopterin (R07211, EC 1.14.16.1). Catalysed by phenylalanine-4-hydroxylase: phhA (I634_05650).
4a-Hydroxytetrahydrobiopterin => Dihydrobiopterin. 4a-Hydroxytetrahydrobiopterin <=> Dihydrobiopterin + H2O (R04734, EC 4.2.1.96). Catalysed by 4a-hydroxytetrahydrobiopterin dehydratase: I634_08540.
7,8-Dihydrobiopterin => Tetrahydrobiopterin. Tetrahydrobiopterin + NADP+ <=> 7,8-Dihydrobiopterin + NADPH + H+ (R11765, EC 1.5.1.3, 1.5.1.33). Catalysed by dihydrofolate reductase: I634_03180; pteridine reductase: I634_07800.
Molybdoenzyme molybdenum cofactor => Guanylyl molybdenum cofactor. Molybdoenzyme molybdenum cofactor + GTP <=> Guanylyl molybdenum cofactor + Diphosphate (R11581, EC 2.7.7.77). Catalysed by molybdenum cofactor guanylyltransferase: I634_08310.
Molybdoenzyme molybdenum cofactor => Cytidylyl molybdenum cofactor. Molybdoenzyme molybdenum cofactor + CTP <=> Cytidylyl molybdenum cofactor + Diphosphate (R11582, EC 2.7.7.76). Catalysed by molybdenum cofactor cytidylyltransferase: I634_10875.
Chorismate => 4-Amino-4-deoxychorismate. Chorismate + L-Glutamine <=> 4-Amino-4-deoxychorismate + L-Glutamate (R01716, EC 2.6.1.85). Catalysed by para-aminobenzoate synthetase component II: I634_02475; para-aminobenzoate synthetase component I: I634_10015.
4-Amino-4-deoxychorismate => 4-Aminobenzoate. 4-Amino-4-deoxychorismate <=> 4-Aminobenzoate + Pyruvate (R05553, EC 4.1.3.38). Catalysed by 4-amino-4-deoxychorismate lyase: I634_08400.
Biopterin => Tetrahydrobiopterin. Tetrahydrobiopterin + 2 NADP+ <=> Biopterin + 2 NADPH + 2 H+ (R01812, EC 1.5.1.33). Catalysed by pteridine reductase: I634_07800.
Biopterin => 7,8-Dihydrobiopterin. 7,8-Dihydrobiopterin + NADP+ <=> Biopterin + NADPH + H+ (R12644, EC 1.5.1.33). Catalysed by pteridine reductase: I634_07800.
THF-polyglutamate <=> THF-polyglutamate. ATP + THF-polyglutamate(n) + L-Glutamate <=> ADP + Orthophosphate + THF-polyglutamate(n+1) (R04241, EC 6.3.2.17). Catalysed by dihydrofolate synthase / folylpolyglutamate synthase: I634_12140.

Modules complete in this genome
Tetrahydrofolate biosynthesis, GTP => THF (M00126)
Molybdenum cofactor biosynthesis, GTP => molybdenum cofactor (M00880)
